Lipoprotein biosynthesis (signal peptide cleavage) in Rhodoplanes serenus

Class: Protein modification. Proteins placed by automatic annotation (unreviewed entries).

Other members. Genes: lspA_1 (RHODGE_RHODGE_00917, A0A327KDN5), lspA_2 (RHODGE_RHODGE_03540, A0A447CYH4)
